Organism: Homo sapiens
Evidence: text mining, prediction, high-throughput screens or automatic expansion of pathway diagrams; not curated as such by hand

Text-mined or predicted regulation:
AR (Androgen receptor) regulates transcription of [this gene product] [HTRIdb, ReMap, DoRothEA confidence D; PMID 20610535]
E2F4 (Transcription factor E2F4) regulates transcription of [this gene product] [HTRIdb, PAZAR, DoRothEA confidence D; PMID 17531812]
TP73 (Tumor protein p73) regulates transcription of [this gene product] [HTRIdb, ReMap, DoRothEA confidence D; PMID 21245298]
Transcription factors without a cited paper, each regulates transcription of [this gene product]: AHR, ARNT, ASCL1, ATF1, ATF3, BACH1, BCL6, BHLHE22, BHLHE40, CBX2, CEBPB, CEBPG, CREB1, CREM, CTCFL, CUX1, CXXC4, E2F1, E2F7, ELF1, ELF3, EPAS1, ERG, ESRRA, ETV1, FLI1, FOSL1, FOSL2, FOXA2, FOXM1, GABPA, GATA6, GRHL2, HIF1A, HNF1B, HOXA9, HOXB7, HSF1, IRF1, JUN, JUNB, JUND, KDM5B, KLF4, KLF6, KLF9, KMT2A, MAF, MAFB, MAFG, MAFK, MAX, MAZ, MEIS1, MEIS2, MXI1, MYB, MYC, MYCN, MYOD1, NCOA2, NCOA3, NFE2, NFE2L2, NME2, NR1H2, NR2F1, NR2F2, NR3C1, NR4A1, NRF1, ONECUT1, PAX6, PAX8, PBX2, PBX3, PDX1, PGR, POU2F2, POU5F1, PPARG, PRDM1, PROX1, RELA, REST, RFX5, RUNX1, RUNX2, RXRA, SETDB1, SIX2, SMAD3, SMAD4, SP1, STAT3, STAT5B, TCF12, TCF7L2, TEAD4, TFAP2A, TFAP4, TFDP1, THAP1, TP63, TWIST1, USF1, USF2, XBP1, YY1, ZBTB7A, ZC3H8, ZEB1, ZHX1, ZNF143, ZNF217, ZNF750 [ReMap, DoRothEA confidence D]; CEBPA, CTCF, ETS1, FOS, FOXA1, GATA2, GATA3, HNF4A, SPI1, STAT1, TAL1, TFAP2C, TP53, VDR, ZNF263 [PAZAR, ReMap, DoRothEA confidence B]; CLOCK, ESR2, MAFF, SNAI2 [HOCOMOCO, ReMap, DoRothEA confidence C]; E2F6 [ENCODE-proximal, ReMap, DoRothEA confidence D]; EBF1, TCF3 [HOCOMOCO, JASPAR, ReMap, DoRothEA confidence C]; EGR1 [JASPAR, PAZAR, DoRothEA confidence C]; FOXO1, SRF, TEAD1 [ARACNe-GTEx, ReMap, DoRothEA confidence C]; MITF [ARACNe-GTEx, PAZAR, ReMap, DoRothEA confidence B]; MNT, NFIC, RARA [JASPAR, ReMap, DoRothEA confidence C]; PRDM14, SOX2 [PAZAR, DoRothEA confidence D]

Target: PRKAG2
Identifier: Q9UGJ0
Protein name: 5'-AMP-activated protein kinase subunit gamma-2